Menaquinone biosynthesis in Haloferax litoreum

Class: Quinol/quinone metabolism. Proteins placed by automatic annotation (unreviewed entries).

Sub-pathway: menaquinol from 1,4-dihydroxy-2-naphthoate
Step 1 of 2: 1,4-dihydroxy-2-naphthoate polyprenyltransferase (EC 2.5.1.74). Genes: menA (GJR96_13060, A0A6A8GL93)
  an all-trans-polyprenyl diphosphate + 1,4-dihydroxy-2-naphthoate + H(+) = a 2-demethylmenaquinol + CO2 + diphosphate [RHEA:26478]

Not placed at a step:
Member: o-succinylbenzoate synthase (EC 4.2.1.113). Genes: menC (GJR96_13065, A0A6A8GI17)
  (1R,6R)-6-hydroxy-2-succinyl-cyclohexa-2,4-diene-1-carboxylate = 2-succinylbenzoate + H2O [RHEA:10196]
Member: o-succinylbenzoate--CoA ligase (EC 6.2.1.26). Genes: menE (GJR96_13505, A0A6A8GII5)
  2-succinylbenzoate + ATP + CoA = 2-succinylbenzoyl-CoA + AMP + diphosphate [RHEA:17009]
Member: 2-succinyl-5-enolpyruvyl-6-hydroxy-3-cyclohexene-1-carboxylic-acid synthase (EC 2.2.1.9). Genes: menD (GJR96_13030, A0A6A8GJC4)
  isochorismate + 2-oxoglutarate + H(+) = 5-enolpyruvoyl-6-hydroxy-2-succinyl-cyclohex-3-ene-1-carboxylate + CO2 [RHEA:25593]
Member: 1,4-dihydroxy-2-naphthoyl-CoA synthase (EC 4.1.3.36). Genes: menB (GJR96_13050, A0A6A8GIA0)
  2-succinylbenzoyl-CoA + H(+) = 1,4-dihydroxy-2-naphthoyl-CoA + H2O [RHEA:26562]
